Gluconeogenesis in Blastococcus saxobsidens DD2

Class: Carbohydrate biosynthesis. Proteins placed by automatic annotation (unreviewed entries).

Member: phosphoenolpyruvate carboxykinase (GTP) (EC 4.1.1.32). Genes: pckG (BLASA_4736, H6RSD8)
  oxaloacetate + GTP = phosphoenolpyruvate + GDP + CO2 [RHEA:10388]
Member: fructose-bisphosphatase (EC 3.1.3.11). Genes: glpX (BLASA_0869, H6RTG3)
  beta-D-fructose 1,6-bisphosphate + H2O = beta-D-fructose 6-phosphate + phosphate [RHEA:11064]
Member: pyruvate, water dikinase (EC 2.7.9.2). Genes: ppsA (BLASA_1290, H6RIN4)
  pyruvate + ATP + H2O = phosphoenolpyruvate + AMP + phosphate + 2 H(+) [RHEA:11364]
Member: glucose-6-phosphate isomerase (EC 5.3.1.9). Genes: pgi (BLASA_1111, H6RW38)
  alpha-D-glucose 6-phosphate = beta-D-fructose 6-phosphate [RHEA:11816]
Member: triose-phosphate isomerase (EC 5.3.1.1). Genes: tpiA (BLASA_3236, H6RQD7)
  D-glyceraldehyde 3-phosphate = dihydroxyacetone phosphate [RHEA:18585]
